Organism: Aquimixticola soesokkakensis. Proteins placed by automatic annotation (unreviewed entries).

Member: D-alanine--D-alanine ligase (EC 6.3.2.4). Genes: ddlB (AQS8620_01209, A0A1Y5SDL2)
  2 D-alanine + ATP = D-alanyl-D-alanine + ADP + phosphate + H(+) [RHEA:11224]
Member: UDP-N-acetylmuramate dehydrogenase (EC 1.3.1.98). Genes: murB (AQS8620_01210, A0A1Y5S901)
  UDP-N-acetyl-alpha-D-muramate + NADP(+) = UDP-N-acetyl-3-O-(1-carboxyvinyl)-alpha-D-glucosamine + NADPH + H(+) [RHEA:12248]
Member: glutamate racemase (EC 5.1.1.3). Genes: murI (AQS8620_03060, A0A1Y5TNC2)
  L-glutamate = D-glutamate [RHEA:12813]
Member: UDP-N-acetylmuramoyl-L-alanine--D-glutamate ligase (EC 6.3.2.9). Genes: murD (AQS8620_01217, A0A1Y5S996)
  UDP-N-acetyl-alpha-D-muramoyl-L-alanine + D-glutamate + ATP = UDP-N-acetyl-alpha-D-muramoyl-L-alanyl-D-glutamate + ADP + phosphate + H(+) [RHEA:16429]
Member: UDP-N-acetylglucosamine 1-carboxyvinyltransferase (EC 2.5.1.7). Genes: murA (AQS8620_02730, A0A1Y5THK4)
  phosphoenolpyruvate + UDP-N-acetyl-alpha-D-glucosamine = UDP-N-acetyl-3-O-(1-carboxyvinyl)-alpha-D-glucosamine + phosphate [RHEA:18681]
Member: UDP-N-acetylmuramate--L-alanine ligase (EC 6.3.2.8). Genes: murC (AQS8620_01212, A0A1Y5SBB8)
  UDP-N-acetyl-alpha-D-muramate + L-alanine + ATP = UDP-N-acetyl-alpha-D-muramoyl-L-alanine + ADP + phosphate + H(+) [RHEA:23372]
Member: UDP-N-acetylmuramoyl-L-alanyl-D-glutamate--2,6-diaminopimelate ligase (EC 6.3.2.13). Genes: murE (AQS8620_01221, A0A1Y5S953)
  UDP-N-acetyl-alpha-D-muramoyl-L-alanyl-D-glutamate + meso-2,6-diaminopimelate + ATP = UDP-N-acetyl-alpha-D-muramoyl-L-alanyl-gamma-D-glutamyl-meso-2,6-diaminopimelate + ADP + phosphate + H(+) [RHEA:23676]
Member: peptidoglycan glycosyltransferase (EC 2.4.99.28). Genes: pbpG_1 (AQS8620_00038, A0A1Y5R6L4), pbpG_2 (AQS8620_00312, A0A1Y5RFE5), mrdB (AQS8620_01150, A0A1Y5S8F0), mrcA (AQS8620_01797, A0A1Y5ST61)
  [GlcNAc-(1->4)-Mur2Ac(oyl-L-Ala-gamma-D-Glu-L-Lys-D-Ala-D-Ala)](n)-di-trans,octa-cis-undecaprenyl diphosphate + beta-D-GlcNAc-(1->4)-Mur2Ac(oyl-L-Ala-gamma-D-Glu-L-Lys-D-Ala-D-Ala)-di-trans,octa-cis-undecaprenyl diphosphate = [GlcNAc-(1->4)-Mur2Ac(oyl-L-Ala-gamma-D-Glu-L-Lys-D-Ala-D-Ala)](n+1)-di-trans,octa-cis-undecaprenyl diphosphate + di-trans,octa-cis-undecaprenyl diphosphate + H(+) [RHEA:23708]
Member: UDP-N-acetylmuramoyl-tripeptide--D-alanyl-D-alanine ligase (EC 6.3.2.10). Genes: murF (AQS8620_01220, A0A1Y5SDR4)
  D-alanyl-D-alanine + UDP-N-acetyl-alpha-D-muramoyl-L-alanyl-gamma-D-glutamyl-meso-2,6-diaminopimelate + ATP = UDP-N-acetyl-alpha-D-muramoyl-L-alanyl-gamma-D-glutamyl-meso-2,6-diaminopimeloyl-D-alanyl-D-alanine + ADP + phosphate + H(+) [RHEA:28374]
Member: phospho-N-acetylmuramoyl-pentapeptide-transferase (EC 2.7.8.13). Genes: mraY (AQS8620_01219, A0A1Y5SA68)
  UDP-N-acetyl-alpha-D-muramoyl-L-alanyl-gamma-D-glutamyl-meso-2,6-diaminopimeloyl-D-alanyl-D-alanine + di-trans,octa-cis-undecaprenyl phosphate = di-trans,octa-cis-undecaprenyl diphospho-N-acetyl-alpha-D-muramoyl-L-alanyl-D-glutamyl-meso-2,6-diaminopimeloyl-D-alanyl-D-alanine + UMP [RHEA:28386]
Member: undecaprenyldiphospho-muramoylpentapeptide beta-N-acetylglucosaminyltransferase (EC 2.4.1.227). Genes: murG (AQS8620_01213, A0A1Y5S912)
  di-trans,octa-cis-undecaprenyl diphospho-N-acetyl-alpha-D-muramoyl-L-alanyl-D-glutamyl-meso-2,6-diaminopimeloyl-D-alanyl-D-alanine + UDP-N-acetyl-alpha-D-glucosamine = di-trans,octa-cis-undecaprenyl diphospho-[N-acetyl-alpha-D-glucosaminyl-(1->4)]-N-acetyl-alpha-D-muramoyl-L-alanyl-D-glutamyl-meso-2,6-diaminopimeloyl-D-alanyl-D-alanine + UDP + H(+) [RHEA:31227]
Other members. Genes: erfK_1 (AQS8620_00084, A0A1Y5R7Q1), AQS8620_00086 (A0A1Y5R7S2), dacC (AQS8620_01167, A0A1Y5S9D9), AQS8620_01595 (A0A1Y5SIR7), ybiS (AQS8620_01549, A0A1Y5SJ15), erfK_2 (AQS8620_02318, A0A1Y5T3D8), murJ (AQS8620_02321, A0A1Y5T5R1), AQS8620_03243 (A0A1Y5TSM5)

Pathway: peptidoglycan biosynthesis (cell wall biogenesis) in Aquimixticola soesokkakensis.
